Sulfate assimilation in Canis lupus familiaris

Class: Sulfur metabolism. Proteins placed by automatic annotation (unreviewed entries).

Member: adenylyl-sulfate kinase (EC 2.7.1.25); sulfate adenylyltransferase (EC 2.7.7.4). Genes: PAPSS1 (A0A8I3Q1T7)
  adenosine 5'-phosphosulfate + ATP = 3'-phosphoadenylyl sulfate + ADP + H(+) [RHEA:24152]
  sulfate + ATP + H(+) = adenosine 5'-phosphosulfate + diphosphate [RHEA:18133]
Other members. Genes: PAPSS1 (A0A8I3Q4M7), PAPSS2 (A0A8I3Q616)
